Pathway: Pyruvate metabolism - Diaphorobacter nitroreducens
KEGG pathway dpy00620
Organism: Diaphorobacter nitroreducens (Prokaryotes > Bacteria > Betaproteobacteria > Diaphorobacter)
Genes are placed on KEGG's reference pathway by orthology. The organism may not use every step.
Class: Metabolism > Carbohydrate metabolism

Pyruvate oxidation, pyruvate => acetyl-CoA (module M00307, complete in this genome)
1) Pyruvate + Thiamin diphosphate => 2-(alpha-Hydroxyethyl)thiamine diphosphate. Pyruvate + Thiamin diphosphate <=> 2-(alpha-Hydroxyethyl)thiamine diphosphate + CO2 (R00014, EC 1.2.4.1). Catalysed by pyruvate dehydrogenase E1 component: BA022_02735, BA022_05805.
2) 2-(alpha-Hydroxyethyl)thiamine diphosphate + Enzyme N6-(lipoyl)lysine <=> [Dihydrolipoyllysine-residue acetyltransferase] S-acetyldihydrolipoyllysine + Thiamin diphosphate (R03270, EC 1.2.4.1). Catalysed by pyruvate dehydrogenase E1 component: BA022_02735, BA022_05805.
3) [Dihydrolipoyllysine-residue acetyltransferase] S-acetyldihydrolipoyllysine <=> Acetyl-CoA + Enzyme N6-(dihydrolipoyl)lysine. Acetyl-CoA + Enzyme N6-(dihydrolipoyl)lysine <=> CoA + [Dihydrolipoyllysine-residue acetyltransferase] S-acetyldihydrolipoyllysine (R02569, EC 2.3.1.12). Catalysed by pyruvate dehydrogenase E2 component (dihydrolipoyllysine-residue acetyltransferase): BA022_05800.
- Alternative to steps 1-3: Pyruvate => Acetyl-CoA. Pyruvate + CoA + NAD+ <=> Acetyl-CoA + CO2 + NADH + H+ (R00209, EC 1.2.1.104). Catalysed by pyruvate dehydrogenase E1 component: BA022_02735, BA022_05805; dihydrolipoyl dehydrogenase: BA022_04045, BA022_05795, BA022_05955; pyruvate dehydrogenase E2 component (dihydrolipoyllysine-residue acetyltransferase): BA022_05800.
4) Enzyme N6-(dihydrolipoyl)lysine <=> Enzyme N6-(lipoyl)lysine. Enzyme N6-(dihydrolipoyl)lysine + NAD+ <=> Enzyme N6-(lipoyl)lysine + NADH + H+ (R07618, EC 1.8.1.4). Catalysed by dihydrolipoyl dehydrogenase: BA022_04045, BA022_05795, BA022_05955.

CAM (Crassulacean acid metabolism), dark (module M00168, complete in this genome)
1) Phosphoenolpyruvate + CO2 => Oxaloacetate. Orthophosphate + Oxaloacetate <=> H2O + Phosphoenolpyruvate + CO2 (R00345, EC 4.1.1.31). Catalysed by phosphoenolpyruvate carboxylase: BA022_01815.
2) Oxaloacetate <=> (S)-Malate. (S)-Malate + NAD+ <=> Oxaloacetate + NADH + H+ (R00342, EC 1.1.1.37). Catalysed by malate dehydrogenase: BA022_02280.

Further reactions
- (S)-Malate <=> Pyruvate + CO2. (S)-Malate + NADP+ <=> Pyruvate + CO2 + NADPH + H+ (R00216, EC 1.1.1.40). Catalysed by malate dehydrogenase (oxaloacetate-decarboxylating)(NADP+): BA022_09635, BA022_15075.
- Acetyl phosphate <=> Acetate. ATP + Acetate <=> ADP + Acetyl phosphate (R00315, EC 2.7.2.1). Catalysed by acetate kinase: BA022_03805.
- Pyruvate <=> Phosphoenolpyruvate. ATP + Pyruvate + H2O <=> AMP + Phosphoenolpyruvate + Orthophosphate (R00199, EC 2.7.9.2). Catalysed by pyruvate, water dikinase: BA022_01865.
- Phosphoenolpyruvate => Pyruvate. ATP + Pyruvate <=> ADP + Phosphoenolpyruvate (R00200, EC 2.7.1.40). Catalysed by pyruvate kinase: BA022_16065.
- Acetyl phosphate => Acetate. Acetyl phosphate + H2O <=> Acetate + Orthophosphate (R00317, EC 3.6.1.7). Catalysed by acylphosphatase: BA022_14855.
- Acetate <=> Acetyl-CoA. ATP + Acetate + CoA <=> ADP + Acetyl-CoA + Orthophosphate (R00229, EC 6.2.1.13). Catalysed by acetate---CoA ligase (ADP-forming): BA022_15280, BA022_15730.
- Acetate <=> Acetyl adenylate. ATP + Acetate <=> Diphosphate + Acetyl adenylate (R00316, EC 6.2.1.1). Catalysed by acetyl-CoA synthetase: BA022_09880.
- Acetyl adenylate <=> Acetyl-CoA. Acetyl adenylate + CoA <=> AMP + Acetyl-CoA (R00236, EC 6.2.1.1). Catalysed by acetyl-CoA synthetase: BA022_09880.
- Acetyl-CoA => Acetoacetyl-CoA. 2 Acetyl-CoA <=> CoA + Acetoacetyl-CoA (R00238, EC 2.3.1.16, 2.3.1.9). Catalysed by acetyl-CoA C-acetyltransferase: BA022_03120, BA022_03785, BA022_05425, BA022_05680, BA022_06335, BA022_14225, BA022_14740, BA022_17130, BA022_17320.
- Acetyl-CoA => (S)-Malate. (S)-Malate + CoA <=> Acetyl-CoA + H2O + Glyoxylate (R00472, EC 2.3.3.9). Catalysed by malate synthase: BA022_13265.
- Acetate <=> Acetyl-CoA. Succinyl-CoA + Acetate <=> Acetyl-CoA + Succinate (R10343, EC 2.8.3.18). Catalysed by succinyl-CoA:acetate CoA-transferase: BA022_14590.
- Acetyl-CoA => Malonyl-CoA. ATP + Acetyl-CoA + HCO3- <=> ADP + Orthophosphate + Malonyl-CoA (R00742, EC 6.4.1.2). Catalysed by acetyl-CoA carboxylase, biotin carboxylase subunit: BA022_17680, BA022_15275; acetyl-CoA carboxylase carboxyl transferase subunit alpha: BA022_02775; acetyl-CoA carboxylase carboxyl transferase subunit beta: BA022_00790; acetyl-CoA carboxylase biotin carboxyl carrier protein: BA022_17675.
- Acetyl-CoA => alpha-Isopropylmalate. alpha-Isopropylmalate + CoA <=> Acetyl-CoA + 3-Methyl-2-oxobutanoic acid + H2O (R01213, EC 2.3.3.13). Catalysed by 2-isopropylmalate synthase: BA022_03490, BA022_03495.
- (R)-Lactate => Pyruvate. (R)-Lactate + 2 Ferricytochrome c <=> Pyruvate + 2 Ferrocytochrome c + 2 H+ (R00197, EC 1.1.2.4). Catalysed by D-lactate dehydrogenase (cytochrome): BA022_14615.
- Phosphoenolpyruvate => Pyruvate. Nucleoside triphosphate + Pyruvate <=> NDP + Phosphoenolpyruvate (R02320, EC 2.7.1.40). Catalysed by pyruvate kinase: BA022_16065.
- Oxaloacetate <=> Phosphoenolpyruvate. GTP + Oxaloacetate <=> GDP + Phosphoenolpyruvate + CO2 (R00431, EC 4.1.1.32). Catalysed by phosphoenolpyruvate carboxykinase (GTP): BA022_14445.
- Oxaloacetate <=> Phosphoenolpyruvate. ITP + Oxaloacetate <=> IDP + Phosphoenolpyruvate + CO2 (R00726, EC 4.1.1.32). Catalysed by phosphoenolpyruvate carboxykinase (GTP): BA022_14445.
- (S)-Malate <=> Fumarate. (S)-Malate <=> Fumarate + H2O (R01082, EC 4.2.1.2). Catalysed by fumarate hydratase, class I: BA022_09925; fumarate hydratase, class II: BA022_09920.
- (S)-Lactate => Pyruvate. (S)-Lactate + 2 Ferricytochrome c <=> Pyruvate + 2 Ferrocytochrome c + 2 H+ (R00196, EC 1.1.2.3). Catalysed by L-lactate dehydrogenase (cytochrome): lldD (BA022_00495), lldD (BA022_18300).
- Ethanol <=> Acetaldehyde. Ethanol + NADP+ <=> Acetaldehyde + NADPH + H+ (R00746, EC 1.1.1.2). Catalysed by alcohol dehydrogenase (NADP+): BA022_11595.
- Acetaldehyde <=> Acetate. Acetaldehyde + NAD+ + H2O <=> Acetate + NADH + H+ (R00710, EC 1.2.1.3). Catalysed by aldehyde dehydrogenase (NAD+): BA022_03405.
- Acetaldehyde <=> Acetate. Acetaldehyde + NADP+ + H2O <=> Acetate + NADPH + H+ (R00711, EC 1.2.1.-). Catalysed by aldehyde dehydrogenase: BA022_05625.
- Ethanol <=> Acetaldehyde. Ethanol + NAD+ <=> Acetaldehyde + NADH + H+ (R00754, EC 1.1.1.1). Catalysed by S-(hydroxymethyl)glutathione dehydrogenase / alcohol dehydrogenase: BA022_02235; alcohol dehydrogenase, propanol-preferring: BA022_05630.
- (R)-S-Lactoylglutathione => (R)-Lactate. (R)-S-Lactoylglutathione + H2O <=> Glutathione + (R)-Lactate (R01736, EC 3.1.2.6). Catalysed by hydroxyacylglutathione hydrolase: BA022_03360, BA022_13790.
- (R)-Lactaldehyde <=> Methylglyoxal. (R)-Lactaldehyde + NAD+ <=> Methylglyoxal + NADH + H+ (R02527, EC 1.1.1.79). Catalysed by glyoxylate/hydroxypyruvate reductase: BA022_17220.
- (R)-S-Lactoylglutathione <=> Methylglyoxal. (R)-S-Lactoylglutathione <=> Glutathione + Methylglyoxal (R02530, EC 4.4.1.5). Catalysed by lactoylglutathione lyase: BA022_04760, BA022_04835.

Other genes on the map
- BA022_07140: D-glycerate dehydrogenase [K00090; EC 1.1.1.79, 1.1.1.81, 1.1.1.215]

Compounds on the reference map, across all species
Pyruvate; Acetyl-CoA; Acetate; Oxaloacetate; Succinate; Formate; Thiamin diphosphate; Phosphoenolpyruvate; Malonyl-CoA; Acetaldehyde; Fumarate; (S)-Malate; (S)-Lactate; Acetyl phosphate; (R)-Lactate; Acetoacetyl-CoA; (S)-Lactaldehyde; Ethanol; Methylglyoxal; (R)-Lactaldehyde; (R)-2-Hydroxybutane-1,2,4-tricarboxylate; (R)-2-Ethylmalate; alpha-Isopropylmalate; Acetylenedicarboxylate; (R)-S-Lactoylglutathione; 2-Hydroxyethylenedicarboxylate; 2-(alpha-Hydroxyethyl)thiamine diphosphate; Acetyl adenylate; 2-Propylmalate; Enzyme N6-(lipoyl)lysine; Enzyme N6-(dihydrolipoyl)lysine; [Dihydrolipoyllysine-residue acetyltransferase] S-acetyldihydrolipoyllysine

Modules complete in this genome
- CAM (Crassulacean acid metabolism), dark (M00168)
- Pyruvate oxidation, pyruvate => acetyl-CoA (M00307)

Related pathways
- Glycolysis / Gluconeogenesis; Citrate cycle (TCA cycle); Fatty acid biosynthesis; Alanine, aspartate and glutamate metabolism; Glycine, serine and threonine metabolism; Valine, leucine and isoleucine biosynthesis; Lysine biosynthesis; Glyoxylate and dicarboxylate metabolism; Propanoate metabolism; Butanoate metabolism; Nicotinate and nicotinamide metabolism
